Model Exported from COBRA Toolbox (emilpaulitz/PCM): Glycine, serine and threonine metabolism
Organism: Adiantum capillus-veneris
18 reactions and 19 genes.

reaction | equation | compartment | EC | gene rule | PMID
ATP:L-aspartate 4-phosphotransferase | Adenosine 5-triphosphate + Aspartate -> Adenosine 5-diphosphate + Aspartyl-4-phosphate | chloroplast | 2.7.2.4 | - | -
L-Aspartate-4-semialdehyde:NADP+ oxidoreductase (phosphorylating) | Nicotinamide adenine dinucleotide phosphate + Orthophosphate + Aspartate 4-semialdehyde <-> Nicotinamide adenine dinucleotide phosphate - reduced + H+, proton + Aspartyl-4-phosphate | chloroplast | 1.2.1.11 | - | -
L-Homoserine:NAD+ oxidoreductase | Nicotinamide adenine dinucleotide + Homoserine <-> Nicotinamide adenine dinucleotide - reduced + H+, proton + Aspartate 4-semialdehyde | chloroplast | 1.1.1.3 | - | -
p-cumic alcohol:NAD+ oxidoreductase | H2O, water + Nicotinamide adenine dinucleotide + Betaine aldehyde <-> Nicotinamide adenine dinucleotide - reduced + 2 H+, proton + Betaine | chloroplast | 1.2.1.8 | At1g74920 | -
choline,reduced-ferredoxin:oxygen oxidoreductase | O2, oxygen + 2 H+, proton + 2 Reduced ferredoxin + Choline -> 2 H2O, water + 2 Oxidized ferredoxin + Betaine aldehyde | chloroplast | 1.14.15.7 | At4g29890 | -
O-phospho-L-homoserine phosphate-lyase (adding water;L-threonine-forming) | H2O, water + O-Phosphohomoserine -> Orthophosphate + L-Threonine | chloroplast | 4.2.3.1 | LOC147462742 [GOP47_0001489] or LOC147434705 [GOP47_0019955] | -
L-threonine ammonia-lyase (2-oxobutanoate-forming) | L-Threonine -> Ammonia + 2-Oxobutanoate | chloroplast | 4.3.1.19 | LOC147425765 [GOP47_0025938] | -
L-threonine acetaldehyde-lyase (glycine-forming) | L-Threonine <-> Glycine + Acetaldehyde | chloroplast | 4.1.2.48, 4.1.2.5 | Potri.013G046400 or Potri.019G018500 | -
p-cumic alcohol:NADP+ oxidoreductase | H2O, water + Nicotinamide adenine dinucleotide phosphate + Betaine aldehyde -> Nicotinamide adenine dinucleotide phosphate - reduced + 2 H+, proton + Betaine | chloroplast | 1.2.1.8 | At1g74920 | -
L-serine:pyruvate aminotransferase | Pyruvate + Serine + H+, proton <-> L-Alanine + Hydroxypyruvate | chloroplast | 2.6.1.51 | Potri.001G253300 or Potri.009G047700 | -
D-glycerate:NAD+ 2-oxidoreductase | Nicotinamide adenine dinucleotide - reduced + Hydroxypyruvate -> Nicotinamide adenine dinucleotide + Glycerate | chloroplast | 1.1.1.26, 1.1.1.29, 1.1.1.81 | - | -
D-glycerate:NADP+ 2-oxidoreductase | Nicotinamide adenine dinucleotide phosphate - reduced + Hydroxypyruvate -> Nicotinamide adenine dinucleotide phosphate + Glycerate | chloroplast | 1.1.1.79, 1.1.1.81 | At1g17650 | -
L-serine hydro-lyase (adding homocysteine; L-cystathionine-forming) | Serine + Homocysteine <-> H2O, water + Cystathionine | chloroplast | 4.2.1.22 | GRMZM2G569855_T02.CDS or GRMZM2G155323_T02.CDS or GRMZM2G082185_T01.CDS or GRMZM2G569855_T01.CDS or GRMZM2G155323_T01.CDS | -
D-phosphoglycerate 2,3-phosphomutase | 2-Phosphoglycerate <-> 3-Phosphoglycerate | chloroplast | 5.4.2.11, 5.4.2.12 | - | -
L-serine hydro-lyase [adding 1-C-(indol-3-yl)glycerol 3-phosphate; L-tryptophan and glyceraldehyde-3-phosphate-forming] | Serine + Indoleglycerol phosphate -> H2O, water + L-Tryptophan + 2 H+, proton + Glyceraldehyde 3-phosphate | chloroplast | 4.2.1.20 | (At3g54640 and lcl_JABFUD020000006.1_prot_KAI5078411.1_286) or (At3g54640 and lcl_JABFUD020000006.1_prot_KAI5078411.1_286) | -
3-Phosphoserine:2-oxoglutarate aminotransferase | alpha-Ketoglutarate, 2-Oxoglutarate + O-Phosphoserine <-> Glutamate + 3-Phosphohydroxypyruvate | chloroplast | 2.6.1.52 | LOC147460556 [GOP47_0002517] or GOP47_0003305 | -
H-Ser kinase | Adenosine 5-triphosphate + Homoserine -> Adenosine 5-diphosphate + H+, proton + O-Phosphohomoserine | chloroplast | 2.7.1.39 | - | -
choline dehydrogenase | Nicotinamide adenine dinucleotide + Choline -> Nicotinamide adenine dinucleotide - reduced + H+, proton + Betaine aldehyde | chloroplast | 1.1.1.1 | - | -